superpathway of gibberellin GA12 biosynthesis

Organism: Anacardium occidentale
Source: CashewCyc enzyme list, placed on PMN pathways by enzyme name (computationally predicted pathway/genome database)

Identifier: PWY-5053
Pathway class: Gibberellin and Gibberellin Precursor Biosynthesis
Sub-pathways: GA12 biosynthesis; ent-kaurene biosynthesis I
Linked pathways: geranylgeranyl diphosphate -> geranylgeranyl diphosphate biosynthesis
Evidence in the reference record: computational

Summary (from the reference record of this pathway):
Note: The existence of this superpathway in poplar has been computationally predicted. A preliminary review by a curator indicates that the pathway might be relevant in poplar. Most importantly, GA12, which is derived from ent-kaurene, and many of its downstream products have been detected in Populus species [PMID 10888850, 11941469, 11867101, 19228336] and the steps of GA12 biosynthesis appear to be conserved among higher plants [PMID 16236158]. In addition, there is evidence for the transcription of a putative ent-copalyl diphosphate synthase in Populus tremula [PMID 16236158]. Nevertheless, the existence of this pathway in poplar has not been experimentally verified. For more information on the pathway please refer to the corresponding PlantCyc pathway linked to this page and please refer to the component subpathways linked to this pathway.

Reactions in order:
[ent-kaurene biosynthesis I]
1. geranylgeranyl diphosphate => (-)-ent-copalyl diphosphate (EC 5.5.1.13; 5.5.1.13-RXN)
   enzyme: ent-copalyl diphosphate synthase, encoded by Anaoc.0006s0077, Anaoc.0004s0826
2. (-)-ent-copalyl diphosphate => diphosphate + ent-kaurene (EC 4.2.3.19; 4.2.3.19-RXN)
   enzyme: ent-kaurene synthase, encoded by Anaoc.0351s0001, Anaoc.0351s0002, Anaoc.0351s0003, Anaoc.0351s0004, Anaoc.0018s0058, Anaoc.0018s0059, Anaoc.0018s0060, Anaoc.0018s0001
[GA12 biosynthesis]
3. H+ + ent-kaurene + dioxygen + NADPH => H2O + NADP+ + ent-kaurenol (EC 1.14.13.78; 1.14.13.78-RXN)
   enzyme: ent-kaur-16-ene oxidase, encoded by Anaoc.0009s0441, Anaoc.0012s0771
4. ent-kaurenol + NADPH + H+ + dioxygen => ent-kaurenal + NADP+ + 2 H2O (EC 1.14.13.78; RXN-5242)
   enzyme: ent-kaurenol 19-dehydrogenase, encoded by Anaoc.0009s0441, Anaoc.0012s0771
5. ent-kaurenal + NADPH + dioxygen => ent-kaur-16-en-19-oate + NADP+ + H2O (EC 1.14.13.78; RXN-7580)
   enzyme: ent-kaurenal 19-hydroxylase, encoded by Anaoc.0009s0441, Anaoc.0012s0771
6. H+ + ent-kaur-16-en-19-oate + dioxygen + NADPH => ent-7α-hydroxykaur-16-en-19-oate + H2O + NADP+ (EC 1.14.13.79; 1.14.13.79-RXN)
   enzyme: ent-kaurenoate monooxygenase, encoded by Anaoc.0004s1978, Anaoc.0004s1977, Anaoc.0002s2311, Anaoc.0006s2031, Anaoc.0913s0004, Anaoc.0004s1976, Anaoc.0004s1975
7. ent-7α-hydroxykaur-16-en-19-oate + NADPH + H+ + dioxygen => gibberellin A12-aldehyde + NADP+ + 2 H2O (EC 1.14.13.79; RXN1F-160)
   no enzyme is linked to this step in the database
8. gibberellin A12-aldehyde + NADPH + dioxygen => gibberellin A12 + NADP+ + H2O (EC 1.14.13.79; RXN1F-161)
   enzyme: GA12-aldehyde monooxygenase, encoded by Anaoc.0004s1978, Anaoc.0004s1977, Anaoc.0002s2311, Anaoc.0006s2031, Anaoc.0913s0004, Anaoc.0004s1976, Anaoc.0004s1975

Genes (19): Anaoc.0006s0077, Anaoc.0004s0826, Anaoc.0351s0001, Anaoc.0351s0002, Anaoc.0351s0003, Anaoc.0351s0004, Anaoc.0018s0058, Anaoc.0018s0059, Anaoc.0018s0060, Anaoc.0018s0001, Anaoc.0009s0441, Anaoc.0012s0771, Anaoc.0004s1978, Anaoc.0004s1977, Anaoc.0002s2311, Anaoc.0006s2031, Anaoc.0913s0004, Anaoc.0004s1976, Anaoc.0004s1975
